Thiamine diphosphate biosynthesis in Venturia nashicola

Class: Cofactor biosynthesis. Proteins placed by automatic annotation (unreviewed entries).

Sub-pathway: thiamine diphosphate from thiamine
Step 1 of 1: thiamine diphosphokinase (EC 2.7.6.2). Genes: E6O75_ATG00430 (A0A4Z1PFB6)
  thiamine + ATP = thiamine diphosphate + AMP + H(+) [RHEA:11576]

Sub-pathway: thiamine phosphate from 4-amino-2-methyl-5-diphosphomethylpyrimidine and 4-methyl-5-(2-phosphoethyl)-thiazole
Step 1 of 1: thiamine phosphate synthase (EC 2.5.1.3); hydroxyethylthiazole kinase (EC 2.7.1.50). Genes: E6O75_ATG08586 (A0A4Z1NII0)
  2-[(2R,5Z)-2-carboxy-4-methylthiazol-5(2H)-ylidene]ethyl phosphate + 4-amino-2-methyl-5-(diphosphooxymethyl)pyrimidine + 2 H(+) = thiamine phosphate + CO2 + diphosphate [RHEA:47844]
  4-methyl-5-(2-phosphooxyethyl)-thiazole + 4-amino-2-methyl-5-(diphosphooxymethyl)pyrimidine + H(+) = thiamine phosphate + diphosphate [RHEA:22328]
  2-(2-carboxy-4-methylthiazol-5-yl)ethyl phosphate + 4-amino-2-methyl-5-(diphosphooxymethyl)pyrimidine + 2 H(+) = thiamine phosphate + CO2 + diphosphate [RHEA:47848]
  5-(2-hydroxyethyl)-4-methylthiazole + ATP = 4-methyl-5-(2-phosphooxyethyl)-thiazole + ADP + H(+) [RHEA:24212]

Not placed at a step:
Member. Genes: E6O75_ATG03191 (A0A4Z1P624)
  N(6)-(pyridoxal phosphate)-L-lysyl-[4-amino-5-hydroxymethyl-2-methylpyrimidine phosphate synthase] + L-histidyl-[4-amino-5-hydroxymethyl-2-methylpyrimidine phosphate synthase] + 2 Fe(3+) + 4 H2O = L-lysyl-[4-amino-5-hydroxymethyl-2-methylpyrimidine phosphate synthase] + (2S)-2-amino-5-hydroxy-4-oxopentanoyl-[4-amino-5-hydroxymethyl-2-methylpyrimidine phosphate synthase] + 4-amino-2-methyl-5-(phosphooxymethyl)pyrimidine + 3-oxopropanoate + 2 Fe(2+) + 2 H(+) [RHEA:65756]
